Phytohormone action > signalling peptides > NCRP (non-cysteine-rich-peptide) category > TDL-peptide activity
Actinidia chinensis, MapMan bin assignment (PLAZA 5.0)

Identifier: 11.10.1.7
Parent bin: Phytohormone action > signalling peptides > NCRP (non-cysteine-rich-peptide) category
Child terms with annotated genes: Phytohormone action > signalling peptides > NCRP (non-cysteine-rich-peptide) category > TDL-peptide activity > TDL-precursor polypeptide (8); Phytohormone action > signalling peptides > NCRP (non-cysteine-rich-peptide) category > TDL-peptide activity > TDL-peptide receptor (EMS1/MSP1) (2)

Phytohormone action > signalling peptides > NCRP (non-cysteine-rich-peptide) category > TDL-peptide activity > TDL-precursor polypeptide (8):
Actinidia02293, Actinidia11901, Actinidia14258, Actinidia15604, Actinidia18332, Actinidia25551, Actinidia26838, Actinidia36825

Phytohormone action > signalling peptides > NCRP (non-cysteine-rich-peptide) category > TDL-peptide activity > TDL-peptide receptor (EMS1/MSP1) (2):
- Actinidia26044
- Actinidia39097
